EMBL GEMs Desnuesiella massiliensis mt10: genome-scale metabolic model of Desnuesiella massiliensis mt10
Built automatically with CarveMe from the RefSeq genome (Machado et al. 2018, PMID 30192979).

The model has 1537 reactions, 1087 metabolites and 798 genes. Metabolites by compartment: cytosol 747, extracellular space 177, periplasm 163.
The model file names no subsystems; reactions are grouped by the subsystem or pathway that their identifiers have in BiGG, VMH, KEGG or MetaCyc, so a group may be only a fragment of its pathway.

Subsystems (reactions, genes):
- Exchange and demand reactions: 179, 0
- Transport, Inner Membrane: 118, 50
- Cell Envelope Biosynthesis: 110, 45
- Cofactor and Prosthetic Group Biosynthesis: 107, 88
- Transport: 105, 126
- Nucleotide Salvage Pathway: 104, 60
- Glycerophospholipid metabolism: 92, 14
- Alternate Carbon Metabolism: 82, 88
- Transport, Outer Membrane Porin: 62, 1
- Membrane Lipid Metabolism: 51, 20
- Transport, extracellular: 39, 18
- Murein Recycling: 27, 13
- Inorganic Ion Transport and Metabolism: 27, 13
- Arginine and proline metabolism: 22, 18
- Purine and Pyrimidine Biosynthesis: 22, 25
- Glycolysis / Gluconeogenesis: 21, 37
- Amino acids and related molecules: 17, 9
- Reactions with no subsystem: 17, 15
- Methionine Metabolism: 15, 13
- Folate Metabolism: 15, 12
- Tyrosine, Tryptophan, and Phenylalanine Metabolism: 14, 17
- Murein Biosynthesis: 13, 6
- Threonine and Lysine Metabolism: 13, 21
- Transport, Outer Membrane: 12, 1
- Cysteine Metabolism: 11, 12
- Pentose phosphate pathway: 11, 18
- Valine, leucine, and isoleucine metabolism: 10, 3
- Carbohydrates and related molecules: 10, 6
- Glycine and Serine Metabolism: 10, 14
- Alanine and Aspartate Metabolism: 8, 15
- Pyruvate metabolism: 7, 13
- Histidine metabolism: 7, 8
- Nitrogen metabolism: 7, 7
- Aromatic Compound degradation: 7, 1
- Energy Metabolism: 7, 11
- NAD Metabolism: 7, 7
- 4 hydroxyphenylacetate catabolism: 6, 1
- Nucleotides and nucleic acids: 6, 2
- Starch and sucrose metabolism: 6, 6
- Sterol Biosynthesis: 6, 3
- Butanoate metabolism: 5, 7
- Citric Acid Cycle: 5, 12
- Oxidative Phosphorylation: 5, 6
- Pyrimidine metabolism: 5, 6
- Anaplerotic Reactions: 5, 6
- Nucleotide Metabolism: 4, 4
- Fructose and mannose metabolism: 4, 5
- Glutamate metabolism: 4, 4
- Fatty Acid Degradation: 3, 3
- TCA cycle: 3, 3
- Membrane bioenergetics: 3, 2
- Fatty acid activation: 3, 1
- Galactose metabolism: 3, 1
- Glyoxylate and dicarboxylate metabolism: 3, 1
- Methylglyoxal Metabolism: 3, 4
- Central Metabolism: 3, 7
- Amino Acid Metabolism: 3, 1
- Lipids: 2, 2
- Glycerolipid metabolism: 2, 2
- Glycine, serine and threonine metabolism: 2, 5
- cyanophycin metabolism: 2, 2
- Purine metabolism: 2, 2
- Riboflavin metabolism: 2, 3
- Glucan Metabolism: 2, 1
- Nitrite metabolism: 2, 2
- Mannitol Metabolism: 2, 1
- Biomass and maintenance functions: 2, 4
- Respiration: 2, 2
- Glycine, serine, alanine, and threonine metabolism: 2, 2
- Xylan Metabolism: 2, 1
- Aromatic Compounds Degradation, B Ketoadipate pathway: 1, 0
- Benzoate degradation: 1, 1
- Tyrosine metabolism: 1, 0
- Vitamins & Cofactor Biosynthesis: 1, 2
- Pyruvate Met: 1, 1
- IMP Biosynthesis: 1, 1
- Urea cycle/amino group metabolism: 1, 2
- Cellulose Metabolism: 1, 1
- Other Amino Acid Metabolism: 1, 1
- Other function: 1, 1
- Alternate Carbon and Nitrogen source, Amines and Polyamines Metabolism: 1, 1
- Fatty Acid Metabolism: 1, 0
- Phosphate and sulfur: 1, 0
- One carbon pool by folate: 1, 1
- Glyoxylate Metabolism: 1, 2
- Glutathione metabolism: 1, 1
- ICIT transport: 1, 0
- Channel-type facilitator: 1, 4
- Laminarine Metabolism: 1, 1
- Photosynthesis: 1, 1
- 1 2 Propanediol Catabolism: 1, 1
- Nicotinate and nicotinamide metabolism: 1, 1
- Nitrate Reduction Pathway: 1, 3
- Folate biosynthesis: 1, 0
- Propanoate metabolism: 1, 2
- Pentose and glucuronate interconversions: 1, 0
- Secondary transporters: 1, 1
- Glycogen and sucrose metabolism: 1, 0
- Alanine, aspartate and glutamate metabolism: 1, 1
- FUM transport: 1, 1
- Lipopolysaccharide biosynthesis: 1, 1
- Cofactor and Prosthetic Group Metabolism: 1, 3
- ATP-driven transport: 1, 5
- Thiamine metabolism: 1, 0
- Tryptophan metabolism: 1, 4
- Sulfur metabolism: 1, 0
- Aminosugar metabolism: 1, 1

Biomass reaction Biomass reaction: 0.000215957 10-Formyltetrahydrofolate + 0.497466 L-Alanine + 0.000215957 S-Adenosyl-L-methionine + 0.286451 L-Arginine + 0.233442 L-Asparagine + 0.233442 L-Aspartate + 52.4155 ATP + 0.00504062 Calcium + 0.00504062 Chloride + 0.000557809 Coenzyme A + 9.68419e-05 Co2+ + 0.129292 CTP + 0.000686609 Cu2+ + 0.0886878 L-Cysteine + 0.0253397 DATP + 0.0261638 DCTP + 0.0261638 DGTP + 0.0253397 DTTP + 0.000215957 Flavin adenine dinucleotide oxidized + 0.00650293 Fe2+ + 0.00756142 Fe3+ + 0.254849 L-Glutamine + 0.254849 L-Glutamate + 0.59329 Glycine + 0.208303 GTP + 47.0666 H2O + 0.0917461 L-Histidine + 0.281354 L-Isoleucine + 0.189029 Potassium + 0.436303 L-Leucine + 0.332324 L-Lysine + 0.148832 L-Methionine + 0.00840103 Magnesium + 0.000215957 5,10-Methylenetetrahydrofolate + 0.000669178 Mn2+ + 9.68419e-05 Menaquinol 8 + 0.00177318 Nicotinamide adenine dinucleotide + 0.000432883 Nicotinamide adenine dinucleotide phosphate + 0.179414 L-Phenylalanine + 0.214074 L-Proline + 0.000215957 Pyridoxal 5'-phosphate + 0.000215957 Riboflavin + 0.208977 L-Serine + 0.004201 Sulfate + 0.000215957 5,6,7,8-Tetrahydrofolate + 0.000215957 Thiamine diphosphate + 0.245675 L-Threonine + 0.0550478 L-Tryptophan + 0.133541 L-Tyrosine + 0.0968419 Undecaprenyl-diphospho-N-acetylmuramoyl-(N-acetylglucosamine)-L-ala-D-glu-meso-2,6-diaminopimeloyl-D-ala-D-ala + 0.139553 UTP + 0.409798 L-Valine + 0.000330231 Zinc => 52.2462 ADP + 52.2462 H+ + 52.242 Phosphate + 0.749462 Diphosphate